Clusters of the STRING functional association network
Organism: Lactuca sativa

Mixed, incl. Anther wall tapetum development, and FG-GAP repeat: LSAT_6X43121, LSAT_0X5400, LSAT_6X28960, LSAT_2X133981, LSAT_5X561, LSAT_3X48581, LSAT_0X44361, LSAT_7X114141, LSAT_6X7481, LSAT_0X29921, LSAT_0X15901, LSAT_7X18580, LSAT_7X14040
Mixed, incl. FG-GAP repeat, and Anther wall tapetum development: LSAT_6X43121, LSAT_5X561, LSAT_3X48581, LSAT_0X44361, LSAT_7X114141, LSAT_6X7481, LSAT_7X18580
Mixed, incl. RQC complex, and VLRF1/Vms1: LSAT_9X22700, LSAT_3X85221, LSAT_4X183620, LSAT_8X108741, LSAT_1X13281, LSAT_2X109460, LSAT_3X39660, LSAT_1X40220, LSAT_9X6521, LSAT_7X7481, LSAT_6X112340
Magnesium transporter MRS2-like, and Single-stranded DNA exodeoxyribonuclease activity: LSAT_6X42460, LSAT_9X113520, LSAT_4X86861, LSAT_8X166400, LSAT_8X46361, LSAT_2X131621, LSAT_3X48061, LSAT_5X150061, LSAT_5X117101, LSAT_5X66821, LSAT_9X9741, LSAT_5X191280, LSAT_2X108280, LSAT_5X8301, LSAT_6X113381, LSAT_7X79220, LSAT_2X96860, LSAT_2X50980, LSAT_2X136760, LSAT_1X30920
Magnesium transporter MRS2-like, and NCX, central ion-binding domain superfamily: LSAT_6X42460, LSAT_4X86861, LSAT_8X166400, LSAT_8X46361, LSAT_2X131621, LSAT_5X66821, LSAT_9X9741, LSAT_5X191280, LSAT_5X8301, LSAT_7X79220, LSAT_2X96860, LSAT_1X30920
Magnesium transporter MRS2-like, and NCX, central ion-binding domain superfamily: LSAT_6X42460, LSAT_8X46361, LSAT_2X131621, LSAT_5X191280, LSAT_7X79220, LSAT_2X96860
RQC complex: LSAT_3X85221, LSAT_8X108741, LSAT_2X109460, LSAT_3X39660, LSAT_1X40220
Magnesium transporter MRS2-like, and Single-stranded DNA exodeoxyribonuclease activity: LSAT_9X113520, LSAT_3X48061, LSAT_5X150061, LSAT_5X117101, LSAT_2X50980
Mixed, incl. Inorganic phosphate transmembrane transporter activity, and Bile acid:sodium symporter: LSAT_5X71761, LSAT_8X85941, LSAT_3X48521, LSAT_5X172240, LSAT_3X9840, LSAT_9X34521, LSAT_9X33501, LSAT_5X93040, LSAT_5X94301, LSAT_9X8581, LSAT_9X120381, LSAT_8X102200, LSAT_8X2141, LSAT_2X10961, LSAT_8X92900, LSAT_2X104621, LSAT_1X15241, LSAT_1X15221, LSAT_1X55180, LSAT_4X30520, LSAT_0X46081, LSAT_8X55881, LSAT_2X129281, LSAT_8X61100, LSAT_8X144501, LSAT_8X144561, LSAT_9X35821, LSAT_3X28120, LSAT_5X126301, LSAT_9X16381, LSAT_9X52100, LSAT_6X88680, LSAT_6X88700, LSAT_6X88720, LSAT_6X88660, LSAT_8X23960, LSAT_5X189741, LSAT_6X63101, LSAT_5X162860, LSAT_9X48781
Mixed, incl. Organic anion transporters, and Sugar phosphate transporter: LSAT_5X71761, LSAT_8X85941, LSAT_3X48521, LSAT_5X172240, LSAT_9X34521, LSAT_9X33501, LSAT_5X93040, LSAT_5X94301, LSAT_9X8581, LSAT_8X102200, LSAT_2X10961, LSAT_8X92900, LSAT_1X55180, LSAT_4X30520, LSAT_0X46081, LSAT_2X129281, LSAT_8X61100, LSAT_8X144501, LSAT_8X144561, LSAT_9X35821, LSAT_9X52100, LSAT_5X189741, LSAT_6X63101
Mixed, incl. Organic anion transporters, and Mitochondrial phosphate ion transmembrane transport: LSAT_3X48521, LSAT_5X172240, LSAT_9X34521, LSAT_9X33501, LSAT_5X93040, LSAT_9X8581, LSAT_8X102200, LSAT_2X10961, LSAT_8X92900, LSAT_0X46081, LSAT_8X61100, LSAT_9X35821, LSAT_5X189741, LSAT_6X63101
Solute carrier family 17 member 9-like, and Mitochondrial phosphate ion transmembrane transport: LSAT_3X48521, LSAT_5X93040, LSAT_2X10961, LSAT_0X46081, LSAT_8X61100, LSAT_9X35821
Photosystem II repair, and Serine incorporator (Serinc): LSAT_5X172240, LSAT_9X34521, LSAT_9X33501, LSAT_8X102200, LSAT_6X63101
Sugar phosphate transporter, and Solute carrier family 17 member 9-like: LSAT_5X71761, LSAT_5X94301, LSAT_4X30520, LSAT_2X129281, LSAT_8X144561
Bile acid:sodium symporter, and Gdt1 family: LSAT_3X9840, LSAT_9X120381, LSAT_8X2141, LSAT_2X104621, LSAT_1X15241, LSAT_1X15221, LSAT_8X55881, LSAT_3X28120, LSAT_5X126301, LSAT_9X16381, LSAT_6X88680, LSAT_6X88700, LSAT_6X88720, LSAT_6X88660, LSAT_8X23960, LSAT_5X162860, LSAT_9X48781
Sodium Bile acid symporter family, and Putative sodium bile acid cotransporter: LSAT_2X104621, LSAT_1X15241, LSAT_1X15221, LSAT_5X126301, LSAT_9X16381, LSAT_6X88680, LSAT_6X88700, LSAT_6X88720, LSAT_6X88660, LSAT_8X23960
Sodium Bile acid symporter family: LSAT_2X104621, LSAT_5X126301, LSAT_9X16381, LSAT_6X88660, LSAT_8X23960
Bile acid:sodium symporter, and Sulfotransferase family: LSAT_1X15241, LSAT_1X15221, LSAT_6X88680, LSAT_6X88700, LSAT_6X88720
Gdt1 family: LSAT_3X9840, LSAT_8X55881, LSAT_3X28120, LSAT_5X162860, LSAT_9X48781
Mixed, incl. Sec63 Brl domain, and Activating signal cointegrator 1-like: LSAT_9X22700, LSAT_4X183620, LSAT_1X13281, LSAT_9X6521, LSAT_6X112340
Mixed, incl. Membrane transport protein, and Malic enzyme activity: LSAT_4X132341, LSAT_1X52361, LSAT_3X118541, LSAT_3X118621, LSAT_6X82021, LSAT_8X27561, LSAT_8X27541, LSAT_5X46480, LSAT_5X46500, LSAT_7X57901, LSAT_7X57881, LSAT_7X59581, LSAT_7X57600, LSAT_9X5181, LSAT_6X63260, LSAT_8X115821, LSAT_4X116980, LSAT_6X73601, LSAT_8X103161, LSAT_3X2040, LSAT_9X39901, LSAT_2X88581, LSAT_6X42700, LSAT_2X108140, LSAT_2X73061, LSAT_2X73941, LSAT_2X73101, LSAT_2X73021, LSAT_2X72981, LSAT_2X73081, LSAT_2X73001, LSAT_4X28940, LSAT_4X28901, LSAT_5X110941, LSAT_3X54441, LSAT_4X155220, LSAT_9X6880, LSAT_7X106360, LSAT_0X18900, LSAT_6X5940, LSAT_9X116800, LSAT_2X54280, LSAT_3X69940, LSAT_3X69900, LSAT_3X69920, LSAT_5X86441, LSAT_3X135681, LSAT_2X61140
Membrane transport protein, and Malic enzyme activity: LSAT_1X52361, LSAT_6X82021, LSAT_6X63260, LSAT_8X115821, LSAT_4X116980, LSAT_6X73601, LSAT_8X103161, LSAT_3X2040, LSAT_9X39901, LSAT_2X88581, LSAT_6X42700, LSAT_2X108140, LSAT_2X73061, LSAT_2X73941, LSAT_2X73101, LSAT_2X73021, LSAT_2X72981, LSAT_2X73081, LSAT_2X73001, LSAT_3X54441, LSAT_4X155220, LSAT_2X54280, LSAT_3X69940, LSAT_3X69900, LSAT_3X69920, LSAT_5X86441, LSAT_3X135681, LSAT_2X61140
Protein PIN-LIKES 1/3/4/5/7, and Malic enzyme, N-terminal domain: LSAT_6X63260, LSAT_6X73601, LSAT_8X103161, LSAT_3X2040, LSAT_2X108140, LSAT_2X73061, LSAT_2X72981, LSAT_2X73081, LSAT_2X73001, LSAT_3X69940, LSAT_3X69900, LSAT_3X69920, LSAT_5X86441, LSAT_3X135681, LSAT_2X61140
Malic enzyme, N-terminal domain, and Protein PIN-LIKES 1/3/4/5/7: LSAT_6X63260, LSAT_8X103161, LSAT_2X108140, LSAT_2X73001, LSAT_3X69900, LSAT_3X135681
Auxin transmembrane transporter activity: LSAT_1X52361, LSAT_8X115821, LSAT_4X116980, LSAT_2X88581, LSAT_3X54441
Mixed, incl. Citrate carrier CitT-related, and Cation transporter: LSAT_4X132341, LSAT_3X118541, LSAT_3X118621, LSAT_8X27561, LSAT_8X27541, LSAT_5X46480, LSAT_5X46500, LSAT_7X57901, LSAT_7X57881, LSAT_7X59581, LSAT_7X57600, LSAT_9X5181, LSAT_5X110941, LSAT_7X106360, LSAT_0X18900, LSAT_6X5940, LSAT_9X116800
Mixed, incl. Citrate carrier CitT-related, and Cation transporter: LSAT_3X118621, LSAT_8X27561, LSAT_8X27541, LSAT_5X46480, LSAT_5X46500, LSAT_7X57881, LSAT_7X59581, LSAT_9X5181, LSAT_5X110941, LSAT_0X18900, LSAT_9X116800
Citrate carrier CitT-related, and Cation transporter: LSAT_5X46480, LSAT_5X46500, LSAT_7X57881, LSAT_7X59581, LSAT_5X110941
Mixed, incl. Glycosyltransferase 2-like, and N6-(Delta2-isopentenyl)-adenosine 5-monophosphate phosphoribohydrolase activity: LSAT_1X620, LSAT_6X81860, LSAT_6X9340, LSAT_5X40480, LSAT_5X109420, LSAT_1X19221, LSAT_9X6181, LSAT_2X8460, LSAT_4X381, LSAT_2X73961, LSAT_8X30460, LSAT_4X123240, LSAT_1X40781, LSAT_1X106241, LSAT_4X88681, LSAT_0X42180, LSAT_2X85421, LSAT_4X135821, LSAT_4X71481, LSAT_4X70741
Mixed, incl. Glycosyltransferase 2-like, and DUS-like, FMN-binding domain: LSAT_9X6181, LSAT_4X123240, LSAT_1X106241, LSAT_4X88681, LSAT_0X42180, LSAT_4X71481
Mixed, incl. CD2 antigen cytoplasmic tail-binding protein 2/Lin1, and HIT zinc finger: LSAT_1X112881, LSAT_4X130641, LSAT_4X64620, LSAT_2X70300, LSAT_6X9040, LSAT_5X68521, LSAT_4X154740, LSAT_4X93920, LSAT_5X14961, LSAT_5X107300, LSAT_5X10461
Mixed, incl. Temperature compensation of the circadian clock, and N6-(Delta2-isopentenyl)-adenosine 5-monophosphate phosphoribohydrolase activity: LSAT_6X81860, LSAT_6X9340, LSAT_2X8460, LSAT_4X381, LSAT_2X85421, LSAT_4X135821
CD2 antigen cytoplasmic tail-binding protein 2/Lin1, and ATP-dependent protease La (LON) substrate-binding domain: LSAT_5X68521, LSAT_4X93920, LSAT_5X14961, LSAT_5X107300, LSAT_5X10461
Mixed, incl. ABC1 atypical kinase-like domain, and Ubiquinone metabolic process: LSAT_6X39540, LSAT_0X5300, LSAT_9X66780, LSAT_7X3500, LSAT_8X25661, LSAT_5X139800, LSAT_5X60400, LSAT_5X60380, LSAT_5X60480, LSAT_5X60420, LSAT_2X127341, LSAT_8X167141, LSAT_5X58881, LSAT_5X58921, LSAT_5X58361, LSAT_5X59000, LSAT_2X127761, LSAT_9X103561, LSAT_8X46460, LSAT_4X125661, LSAT_3X19041, LSAT_6X21201, LSAT_4X184841, LSAT_2X43101, COQ6, LSAT_8X112060, LSAT_1X29520, LSAT_1X115140, LSAT_1X122220, LSAT_1X21041, LSAT_1X21660, LSAT_4X78801, LSAT_9X41341, LSAT_6X100021, LSAT_5X81981, LSAT_8X12281, LSAT_8X149841, LSAT_8X25121, LSAT_3X23500, LSAT_2X105060, LSAT_8X41440, LSAT_4X126840, LSAT_5X131501, LSAT_5X61080, COQ3, LSAT_9X68761, LSAT_2X95760, LSAT_5X178821, LSAT_8X140221, LSAT_7X96461, LSAT_9X39001, COQ5, LSAT_4X180801, LSAT_2X95061, LSAT_2X126721, LSAT_7X20581, LSAT_7X20501, LSAT_7X20521, LSAT_6X15541
ABC1 atypical kinase-like domain, and Ubiquinone metabolic process: LSAT_0X5300, LSAT_8X25661, LSAT_5X139800, LSAT_5X60400, LSAT_5X60380, LSAT_5X60420, LSAT_8X167141, LSAT_5X58921, LSAT_5X58361, LSAT_5X59000, LSAT_9X103561, LSAT_8X46460, LSAT_4X125661, LSAT_3X19041, COQ6, LSAT_8X112060, LSAT_1X29520, LSAT_1X115140, LSAT_1X122220, LSAT_1X21041, LSAT_4X78801, LSAT_9X41341, LSAT_5X81981, LSAT_8X12281, LSAT_8X149841, LSAT_8X25121, LSAT_3X23500, LSAT_5X61080, COQ3, LSAT_9X68761, LSAT_5X178821, LSAT_8X140221, LSAT_7X96461, COQ5, LSAT_7X20581, LSAT_7X20501, LSAT_7X20521, LSAT_6X15541
ABC1 atypical kinase-like domain, and Ubiquinone metabolic process: LSAT_0X5300, LSAT_8X25661, LSAT_5X139800, LSAT_5X60380, LSAT_8X167141, LSAT_9X103561, LSAT_8X46460, LSAT_4X125661, LSAT_3X19041, COQ6, LSAT_8X112060, LSAT_1X29520, LSAT_1X115140, LSAT_1X122220, LSAT_1X21041, LSAT_4X78801, LSAT_9X41341, LSAT_5X81981, LSAT_8X12281, LSAT_8X149841, LSAT_8X25121, LSAT_3X23500, LSAT_5X61080, COQ3, LSAT_9X68761, LSAT_5X178821, LSAT_8X140221, LSAT_7X96461, COQ5, LSAT_7X20581, LSAT_7X20501, LSAT_7X20521, LSAT_6X15541
ABC1 atypical kinase-like domain, and Ubiquinone biosynthesis: LSAT_0X5300, LSAT_8X25661, LSAT_5X139800, LSAT_8X167141, LSAT_9X103561, LSAT_8X46460, LSAT_4X125661, COQ6, LSAT_8X112060, LSAT_1X29520, LSAT_1X122220, LSAT_4X78801, LSAT_5X81981, LSAT_8X12281, LSAT_8X149841, LSAT_8X25121, LSAT_3X23500, LSAT_5X61080, COQ3, LSAT_9X68761, LSAT_5X178821, LSAT_8X140221, COQ5, LSAT_7X20581, LSAT_7X20501, LSAT_7X20521, LSAT_6X15541
Extrinsic component of mitochondrial inner membrane, and YqaJ viral recombinase: LSAT_0X5300, LSAT_5X139800, LSAT_8X167141, LSAT_8X46460, LSAT_4X125661, COQ6, LSAT_8X149841, LSAT_8X25121, COQ3, LSAT_8X140221, COQ5
Ubiquinone biosynthesis: LSAT_5X139800, LSAT_8X167141, LSAT_8X46460, COQ6, COQ3, COQ5
ABC1 atypical kinase-like domain: LSAT_8X25661, LSAT_8X112060, LSAT_1X29520, LSAT_4X78801, LSAT_3X23500, LSAT_5X61080, LSAT_9X68761, LSAT_5X178821, LSAT_7X20581, LSAT_7X20501, LSAT_7X20521, LSAT_6X15541
